formaldehyde oxidation II (glutathione-dependent)

Organism: Musa acuminata
Source: BananaCyc enzyme list, placed on PMN pathways by enzyme name (computationally predicted pathway/genome database)

Identifier: PWY-1801
Synonyms: formaldehyde oxidation II (GSH-dependent)
Pathway class: Formaldehyde Oxidation
Evidence in the reference record: experimental

Summary (from the reference record of this pathway):
This pathway is required for the detoxification of formaldehyde and occurs in both bacteria and eukaryotes. Two enzymes involved in this pathway have been characterized in Arabidopsis thaliana: S-formylglutathione hydrolase [PMID 11888210] and glutathione-dependent formaldehyde dehydrogenase [PMID 8944774, 17087482].

Reaction steps:
1. formaldehyde + glutathione => S-(hydroxymethyl)glutathione (EC 4.4.1.22; RXN-2961; spontaneous)
2. S-(hydroxymethyl)glutathione + NAD(P)+ => S-formylglutathione + NAD(P)H + H+ (EC 1.1.1.284; RXN-2962)
   enzyme: S-(hydroxymethyl)glutathione dehydrogenase, encoded by MA04_G25530
3. S-formylglutathione + H2O => H+ + formate + glutathione (EC 3.1.2.12; S-FORMYLGLUTATHIONE-HYDROLASE-RXN)
   enzyme: S-formylglutathione hydrolase, encoded by MA05_G07850, MA05_G07860

Genes (3): MA04_G25530, MA05_G07850, MA05_G07860
